Cellular respiration > glycolysis > cytosolic glycolysis > phosphofructokinase activities > ATP-dependent phosphofructokinase
Brassica oleracea, MapMan bin assignment (PLAZA 5.0)

Identifier: 2.1.1.1.1
Parent bin: Cellular respiration > glycolysis > cytosolic glycolysis > phosphofructokinase activities

Genes assigned to this bin (7):
BolC7t45051H, BolC2t07624H, BolC9t57674H, BolC1t00988H, BolC1t00598H, BolC1t02140H, BolC3t13992H
